D-tagatose 6-phosphate degradation in Lacticaseibacillus pantheris DSM 15945 = JCM 12539 = NBRC 106106

Class: Carbohydrate metabolism. Proteins placed by automatic annotation (unreviewed entries).

Sub-pathway: D-glyceraldehyde 3-phosphate and glycerone phosphate from D-tagatose 6-phosphate
Step 1 of 2: tagatose-6-phosphate kinase (EC 2.7.1.144). Genes: FC50_GL001266 (A0A0R1TXB1), FC50_GL000858 (A0A0R1U4U9), FC50_GL001331 (A0A0R1U7W0)
  D-tagatofuranose 6-phosphate + ATP = D-tagatofuranose 1,6-bisphosphate + ADP + H(+) [RHEA:12420]
Step 2 of 2: tagatose-bisphosphate aldolase (EC 4.1.2.40). Genes: lacD (FC50_GL002236, A0A0R1TZQ0)
  D-tagatofuranose 1,6-bisphosphate = D-glyceraldehyde 3-phosphate + dihydroxyacetone phosphate [RHEA:22948]
